# RNA biosynthesis > DNA-dependent RNA polymerase (Pol) complexes > Pol I-V shared regulatory components > subunit 5

Organism: Tarenaya hassleriana
Source: MapMan bin assignment (PLAZA 5.0)

Genes assigned to this bin (4):
- THA.LOC104824188
- THA.LOC104808908
- THA.LOC104803274
- THA.LOC104811068

Identifier: 15.1.6.3
Parent bin: RNA biosynthesis > DNA-dependent RNA polymerase (Pol) complexes > Pol I-V shared regulatory components
